# Sulfur relay system - Onion yellows phytoplasma OY-M
KEGG pathway poy04122
Organism: Onion yellows phytoplasma OY-M (Prokaryotes > Bacteria > Mycoplasmatota > Phytoplasma)
Genes are placed on KEGG's reference pathway by orthology. The organism may not use every step.
Class: Genetic Information Processing > Folding, sorting and degradation

[Genes]
- trmU (PAM_125): tRNA-uridine 2-sulfurtransferase [K00566; EC 2.8.1.13]
- thiI (PAM_143): tRNA uracil 4-sulfurtransferase [K03151; EC 2.8.1.4]
